1841863.17 (emmamglass/ProbioticsAndWomensHealth): Glutathione metabolism
Organism: Gordonibacter massiliensis (ex Traore et al. 2017)
6 reactions and 5 genes.
The model file names no subsystems; reactions are grouped by the subsystem or pathway that their identifiers have in BiGG, VMH, KEGG or MetaCyc, so a group may be only a fragment of its pathway.
Gene identifiers with a prefix, such as gpa:GPA_30360, appear to be sequence matches in KEGG and can belong to other species.

reaction | equation | compartment | EC | gene rule | PMID
Isocitrate Dehydrogenase (Nadp+) | NADP + Isocitrate => NADPH + CO2 + 2-Oxoglutarate | cytosol | 1.1.1.42 | gpa:GPA_30360 | -
Cytosol Aminopeptidase | R-S-Cysteinylglycine + H2O <=> R-S-Alanine + Glycine | cytosol | 3.4.11.1, 3.4.11.2, 3.4.11.23 | leb:G7066_01435 | -
L-cysteinylglycine dipeptidase | Cys-Gly + H2O <=> Glycine + L-Cysteine | cytosol | 3.4.11.1, 3.4.11.2, 3.4.11.23 | leb:G7066_01435 | -
Gamma-Glutamylcysteine Synthetase | ATP + L-Glutamate + L-Cysteine => gamma-Glutamylcysteine + ADP + Phosphate + H+ | cytosol | 6.3.2.2 | gpa:GPA_01210 | -
Glutathione Reductase (Nadph) | Oxidized glutathione + NADPH + H+ <=> NADP + 2 GSH | cytosol | 1.6.4.2, 1.8.1.7 | llm:llmg_2331 | -
GLUTATHIONE PEROXIDASE 6 | H2O2 + 2 GSH => 2 H2O + Oxidized glutathione | cytosol | 1.11.1.9 | ele:Elen_2679 | -